# autosomal recessive dyskeratosis congenita 1

Organism: Mus musculus
Source: Rat Genome Database disease ontology annotations
Evidence codes: ISO sequence orthology

A dyskeratosis congenita that has material basis in an autosomal recessive mutation of the NOLA3 gene on chromosome 15q14.

Genes annotated directly (2):
- Nop10 (NOP10 ribonucleoprotein): ISO from OMIM; ISO from ClinVar PMID:17576681
- Tert (telomerase reverse transcriptase): ISO from ClinVar PMID:17785587

Identifier: DOID:0070015
Synonyms: DKCB1
Parent terms: is a Autosomal Recessive Dyskeratosis Congenita
